One subsystem of 28119.4 (emmamglass/ProbioticsAndWomensHealth), a genome-scale metabolic model of Bacteroides zoogleoformans: 25 reactions and 22 genes.
The model file names no subsystems; reactions are grouped by the subsystem or pathway that their identifiers have in BiGG, VMH, KEGG or MetaCyc, so a group may be only a fragment of its pathway.
Gene identifiers with a prefix, such as bzg:C4H11_04605, appear to be sequence matches in KEGG and can belong to other species.

reaction | equation | compartment | EC | gene rule | PMID
L-erythro-4-Hydroxyglutamate:2-oxoglutarate aminotransferase | 2-Oxoglutarate + (2S,4R)-2-amino-4-hydroxypentanedioate <=> L-Glutamate + (2R)-2-hydroxy-4-oxopentanedioate | cytosol | 2.6.1.1, 2.6.1.23 | bzg:C4H11_04605 or tta:Theth_1270 or bzg:C4H11_11025 | -
2-N-acetyl-L-ornithine:2-oxoglutarate 5-aminotransferase | N-Acetylornithine + 2-Oxoglutarate <=> 2-Acetamido-5-oxopentanoate + L-Glutamate | cytosol | 2.6.1.11 | bzg:C4H11_09035 | -
ATP-L-glutamate 5-phosphotransferase | ATP + L-Glutamate <=> L-Glutamyl 5-phosphate + ADP | cytosol | 2.7.2.11 | bzg:C4H11_08620 | -
Glutamate-5-Semialdehyde Dehydrogenase, Glyoxysome | NADPH + H+ + L-Glutamyl 5-phosphate => L-Glutamate5-semialdehyde + NADP + Phosphate | cytosol | 1.2.1.41 | bzg:C4H11_08615 | -
N-Acetyl-G-Glutamyl-Phosphate Reductase, Irreversible, Mitochondrial | NADPH + H+ + n-acetylglutamyl-phosphate <=> NADP + Phosphate + 2-Acetamido-5-oxopentanoate | cytosol | 1.2.1.38 | bzg:C4H11_09040 | -
carboxyspermidine carboxy-lyase (spermidine-forming) | (2S)-2-amino-5-[(3-aminopropyl)amino]pentanoate + H+ => Spermidine + CO2 | cytosol | 4.1.1.-, 4.1.1.96 | bzg:C4H11_00870 | -
carboxynorspermidine carboxy-lyase (norspermidine-forming) | (2S)-2-amino-4-[(3-aminopropyl)amino]butanoate + H+ => Bis(3-aminopropyl)amine + CO2 | cytosol | 4.1.1.-, 4.1.1.96 | bzg:C4H11_00870 | -
carbamoyl-phosphate:N2-succinyl-L-ornithine carbamoyltransferase | Carbamoylphosphate + N2-Succinyl-L-ornithine => N-Succinyl-L-citrulline + Phosphate + H+ | cytosol | 2.1.3.11 | bzg:C4H11_08610 | -
Creatinine amidohydrolase | Creatinine + H2O <=> Creatine | cytosol | 3.5.2.10 | bzg:C4H11_08880 | -
ARGDC | L-Arginine + H+ <=> Agmatine + CO2 | cytosol | 4.1.1.19 | bzg:C4H11_08775 | -
AGMATINE-DEIMINASE-RXN | H2O + Agmatine => NH3 + N-Carbamoylputrescine | cytosol | 3.5.3.12 | bzg:C4H11_00785 | -
N-Carbamoylputrescine amidohydrolase | N-Carbamoylputrescine + H2O + 2 H+ => Putrescine + CO2 + NH3 | cytosol | 3.5.1.53 | bzg:C4H11_00780 | -
Acetyl-Coa:Putrescine N-Acetyltransferase | Acetyl-CoA + Putrescine => N-Acetylputrescine + CoA + H+ | cytosol | 2.3.1.57 | bzg:C4H11_02545 | -
Creatinine iminohydrolase | H2O + H+ + Creatinine <=> N-Methylhydantoin + NH3 | cytosol | 3.5.4.1, 3.5.4.21 | loki:Lokiarch_40350 | -
ACETYLGLUTKIN-RXN | N-Acetyl-L-glutamate + ATP <=> n-acetylglutamyl-phosphate + ADP | cytosol | 2.7.2.8 | bzg:C4H11_08780 | -
N-acetyl-L-citrulline amidohydrolase | N-Acetyl-L-citrulline + H2O <=> Acetate + Citrulline | cytosol | 3.5.1.16 | bzg:C4H11_07285 | -
2-N-acetyl-L-ornithine amidohydrolase | H2O + N-Acetylornithine <=> Acetate + Ornithine | cytosol | 3.5.1.14, 3.5.1.16 | bzg:C4H11_07285 | -
Ornithine Decarboxylase | Ornithine + H+ => CO2 + Putrescine | cytosol | 4.1.1.17 | nsh:GXM_10276 | -
Carbamoyl-phosphate:L-ornithine carbamoyltransferase | Ornithine + Carbamoylphosphate => Phosphate + H+ + Citrulline | cytosol | 2.1.3.3 | stq:Spith_0607 | -
4-Guanidinobutanamide amidohydrolase | 4-Guanidinobutanamide + H2O => 4-Guanidinobutanoate + NH3 | cytosol | 3.5.1.4 | lagg:B0E33_10030 | -
rxn05124 | gamma-L-Glutamylputrescine + H2O + O2 => gamma-glutamyl-gamma-butyraldehyde + NH3 + H2O2 | cytosol | 1.4.3.-, 1.4.3.M3 | bmar:HF888_00605 | -
1-pyrroline-5-carboxylate reductase | L-Proline + NADP <=> 1-Pyrroline-5-carboxylate + NADPH + 2 H+ | cytosol | 1.5.1.2 | bzg:C4H11_07890 | -
1-pyrroline-5-carboxylate reductase | NAD + L-Proline <=> NADH + 2 H+ + 1-Pyrroline-5-carboxylate | cytosol | 1.5.1.2 | bzg:C4H11_07890 | -
HPROa | trans-4-Hydroxy-L-proline + NAD <=> 3-Hydroxy-L-1-pyrroline-5-carboxylate + NADH + 2 H+ | cytosol | 1.5.1.2 | bzg:C4H11_07890 | -
L-hydroxyproline dehydrogenase (NADP) | NADP + trans-4-Hydroxy-L-proline <=> NADPH + 2 H+ + 3-Hydroxy-L-1-pyrroline-5-carboxylate | cytosol | 1.5.1.2 | bzg:C4H11_07890 | -

Genes: bzg:C4H11_04605, tta:Theth_1270, bzg:C4H11_11025, bzg:C4H11_00870, bzg:C4H11_09035, bzg:C4H11_08610, bzg:C4H11_08620, bzg:C4H11_08880, bzg:C4H11_00780, bzg:C4H11_08775, loki:Lokiarch_40350, nsh:GXM_10276, bzg:C4H11_08780, bzg:C4H11_09040, bzg:C4H11_00785, bzg:C4H11_07285, lagg:B0E33_10030, bmar:HF888_00605, bzg:C4H11_07890, bzg:C4H11_08615, bzg:C4H11_02545, stq:Spith_0607

Subsystem: Arginine and proline metabolism